UMP biosynthesis via salvage pathway in Mycoplasma anserisalpingitidis

Class: Pyrimidine metabolism. Proteins placed by automatic annotation (unreviewed entries).

Sub-pathway: UMP from uracil
Step 1 of 1: uracil phosphoribosyltransferase (EC 2.4.2.9). Genes: upp (FRW55_02225, A0A5B8JXI4)
  UMP + diphosphate = 5-phospho-alpha-D-ribose 1-diphosphate + uracil [RHEA:13017]
